Linoleic acid metabolism - Serratia nevei
KEGG pathway snev00591
Organism: Serratia nevei (Prokaryotes > Bacteria > Enterobacteria > Serratia)
Genes are placed on KEGG's reference pathway by orthology. The organism may not use every step.
Class: Metabolism > Lipid metabolism

Reactions:
- Phosphatidylcholine => Linoleate. Phosphatidylcholine + H2O <=> 1-Acyl-sn-glycero-3-phosphocholine + Linoleate (R07064, EC 3.1.1.4). Catalysed by phospholipase A1/A2: pldA (OI978_05620).
- Linoleate => (6Z,9Z,12Z)-Octadecatrienoic acid. Linoleate + 2 Reduced ferredoxin + Oxygen + 2 H+ <=> (6Z,9Z,12Z)-Octadecatrienoic acid + 2 Oxidized ferredoxin + 2 H2O (R07063, EC 1.14.19.46). Catalysed by sn-1 linoleoyl-lipid 6-desaturase: OI978_18120, OI978_18125.
